Prephenate biosynthesis in Dethiosulfovibrio peptidovorans DSM 11002

Class: Metabolic intermediate biosynthesis. Proteins placed by automatic annotation (unreviewed entries).

Sub-pathway: prephenate from chorismate
Step 1 of 1: chorismate mutase (EC 5.4.99.5); prephenate dehydratase (EC 4.2.1.51). Genes: Dpep_1043 (D2Z6H2)
  chorismate = prephenate [RHEA:13897]
  prephenate + H(+) = 3-phenylpyruvate + CO2 + H2O [RHEA:21648]
